Organism: Setaria viridis
Source: MapMan bin assignment (PLAZA 5.0)

Heavy metal (10):
LOC117847139 LOC117847138 LOC140223664 LOC140222333 LOC117854660 LOC117850686 Sevir.3G339500 LOC117833303 LOC117837722 LOC117854692

Arsenic (17):
- LOC117835755 (protein IN2-1)
- LOC117835757 (protein IN2-1 homolog B)
- LOC117835905 (protein IN2-1 homolog B)
- LOC117839175 (arsenate reductase 2.2)
- LOC117839361 (arsenate reductase 2.1)
- LOC117839952 (protein IN2-1)
- LOC117845582 (thiosulfate sulfurtransferase 16, chloroplastic)
- LOC117845592 (protein IN2-1 homolog A)
- LOC117849275 (thiosulfate sulfurtransferase 18)
- LOC117850307 (thiosulfate sulfurtransferase 16, chloroplastic)
- LOC117850316 (thiosulfate sulfurtransferase 18)
- LOC117851234 (thiosulfate sulfurtransferase 16, chloroplastic)
- LOC117853855 (thiosulfate sulfurtransferase 16, chloroplastic)
- LOC117858241 (glutathione gamma-glutamylcysteinyltransferase 1)
- LOC117858242 (glutathione gamma-glutamylcysteinyltransferase 1)
- LOC117859556 (arsenate reductase 2.2)
- LOC117862412 (ABC transporter C family member 2)

MapMan bin: External stimuli response > toxic compounds
Identifier: 26.7
Parent bin: External stimuli response
Child terms with annotated genes: External stimuli response > toxic compounds > heavy metal (10); External stimuli response > toxic compounds > arsenic (17)
